Carbohydrate metabolism > nucleotide sugar biosynthesis > nucleotide rhamnose biosynthesis > dTDP-rhamnose synthase (NRS-ER)
Lupinus albus, MapMan bin assignment (PLAZA 5.0)

Identifier: 3.13.6.2
Parent bin: Carbohydrate metabolism > nucleotide sugar biosynthesis > nucleotide rhamnose biosynthesis

Genes assigned to this bin (1):
- Lalb_Chr09g0324721
